2-deoxy-D-ribose 1-phosphate degradation in Paenibacillus lentus

Class: Carbohydrate degradation. Proteins placed by automatic annotation (unreviewed entries).

Sub-pathway: D-glyceraldehyde 3-phosphate and acetaldehyde from 2-deoxy-alpha-D-ribose 1-phosphate
Step 2 of 2: deoxyribose-phosphate aldolase (EC 4.1.2.4). Genes: deoC (EIM92_05080, A0A3Q8S9P4), deoC (EIM92_07870, A0A3S8RTR1)
  2-deoxy-D-ribose 5-phosphate = D-glyceraldehyde 3-phosphate + acetaldehyde [RHEA:12821]
